Heparan sulfate biosynthesis in Trichoplusia ni

Class: Glycan metabolism. Proteins placed by automatic annotation (unreviewed entries).

Member: protein xylosyltransferase (EC 2.4.2.26). Genes: LOC113495808 (A0A7E5VQZ4)
  L-seryl-[protein] + UDP-alpha-D-xylose = 3-O-(beta-D-xylosyl)-L-seryl-[protein] + UDP + H(+) [RHEA:50192]
Other members. Genes: LOC113502524 (A0A7E5WGT8)
